Molybdopterin biosynthesis in Phaeobacter italicus

Class: Cofactor biosynthesis. Proteins placed by automatic annotation (unreviewed entries).

Member: molybdopterin synthase (EC 2.8.1.12). Genes: moaE (NIT7321_00998, A0A0H5DFA8)
  2 [molybdopterin-synthase sulfur-carrier protein]-C-terminal-Gly-aminoethanethioate + cyclic pyranopterin phosphate + H2O = molybdopterin + 2 [molybdopterin-synthase sulfur-carrier protein]-C-terminal Gly-Gly + 2 H(+) [RHEA:26333]
Member: molybdopterin molybdotransferase (EC 2.10.1.1). Genes: moeA_1 (NIT7321_00220, A0A0H5CWV2), moeA_2 (NIT7321_01034, A0A0H5DFE0)
  adenylyl-molybdopterin + molybdate = Mo-molybdopterin + AMP + H(+) [RHEA:35047]
Member: GTP 3',8-cyclase (EC 4.1.99.22). Genes: moaA (NIT7321_02380, A0A0H5D2S2)
  GTP + AH2 + S-adenosyl-L-methionine = (8S)-3',8-cyclo-7,8-dihydroguanosine 5'-triphosphate + 5'-deoxyadenosine + L-methionine + A + H(+) [RHEA:49576]
Member: cyclic pyranopterin monophosphate synthase (EC 4.6.1.17). Genes: moaC (NIT7321_00221, A0A0H5CWK8)
  (8S)-3',8-cyclo-7,8-dihydroguanosine 5'-triphosphate = cyclic pyranopterin phosphate + diphosphate [RHEA:49580]
Other members. Genes: NIT7321_00121 (A0A0H5CWE7), moaB (NIT7321_01015, A0A0H5CYR2)
